# Amino acid metabolism > biosynthesis > serine family > non-photorespiratory serine > phosphoserine phosphatase

Organism: Populus trichocarpa
Source: MapMan bin assignment (PLAZA 5.0)

Genes assigned to this bin (1):
- LOC7484731 (phosphoserine phosphatase, chloroplastic)

Identifier: 4.1.4.1.3
Parent bin: Amino acid metabolism > biosynthesis > serine family > non-photorespiratory serine
